Organism: Buchnera aphidicola (Anoecia oenotherae). Proteins placed by automatic annotation (unreviewed entries).

Sub-pathway: prephenate from chorismate
Step 1 of 1: chorismate mutase (EC 5.4.99.5); prephenate dehydratase (EC 4.2.1.51). Genes: D9V65_01580 (A0A4D6XVA3)
  chorismate = prephenate [RHEA:13897]
  prephenate + H(+) = 3-phenylpyruvate + CO2 + H2O [RHEA:21648]

Pathway: prephenate biosynthesis (metabolic intermediate biosynthesis) in Buchnera aphidicola (Anoecia oenotherae).
